Pathway: Selenocompound metabolism - Vagococcus xieshaowenii
KEGG pathway vac00450
Organism: Vagococcus xieshaowenii (Prokaryotes > Bacteria > Bacilli > Vagococcus)
Genes are placed on KEGG's reference pathway by orthology. The organism may not use every step.
Only part of this genome's gene assignments is listed here.
Class: Metabolism > Metabolism of other amino acids

## Reactions
- L-Selenomethionine => Selenomethionyl-tRNA(Met). ATP + L-Selenomethionine + tRNA(Met) <=> AMP + Diphosphate + Selenomethionyl-tRNA(Met) (R04773, EC 6.1.1.10). Catalysed by methionyl-tRNA synthetase: metG (E4Z98_01770).
- Selenite => Hydrogen selenide. Hydrogen selenide + 3 NADP+ + 3 H2O <=> Selenite + 3 NADPH + 5 H+ (R03596, EC 1.8.1.9). Catalysed by thioredoxin reductase (NADPH): trxB (E4Z98_04700).
- Methylselenic acid => Methaneselenol. 2 NADPH + 2 H+ + Methylselenic acid <=> 2 NADP+ + 2 H2O + Methaneselenol (R09372, EC 1.8.1.9). Catalysed by thioredoxin reductase (NADPH): trxB.
